Organism: Mucilaginibacter rubeus. Proteins placed by automatic annotation (unreviewed entries).

Sub-pathway: sulfite from sulfate
Step 2 of 3: adenylyl-sulfate kinase (EC 2.7.1.25). Genes: cysC (DEO27_018060, A0A5C1I250)
  adenosine 5'-phosphosulfate + ATP = 3'-phosphoadenylyl sulfate + ADP + H(+) [RHEA:24152]

Pathway: hydrogen sulfide biosynthesis (sulfur metabolism) in Mucilaginibacter rubeus.
